Organism: Trichophyton interdigitale MR816. Proteins placed by automatic annotation (unreviewed entries).

Member: sphingolipid 4-desaturase (EC 1.14.19.17). Genes: H109_00825 (A0A059JHX5)
  an N-acylsphinganine + 2 Fe(II)-[cytochrome b5] + O2 + 2 H(+) = an N-acylsphing-4-enine + 2 Fe(III)-[cytochrome b5] + 2 H2O [RHEA:46544]
Other members. Genes: H109_05127 (A0A059J609), H109_04024 (A0A059J8E8), H109_03193 (A0A059JB07)

Pathway: sphingolipid metabolism (lipid metabolism) in Trichophyton interdigitale MR816.
